Cell cycle organisation > organellar DNA replication > single-stranded DNA (ssDNA) maintenance > ssDNA-binding protein (SSB)
Aegilops tauschii, MapMan bin assignment (PLAZA 5.0)

Identifier: 13.5.5.1
Parent bin: Cell cycle organisation > organellar DNA replication > single-stranded DNA (ssDNA) maintenance

Genes assigned to this bin (3):
- AET3Gv20721900
- AET3Gv20567000
- AET1Gv20791300
